# Efferocytosis - Mesocricetus auratus (golden hamster)
KEGG pathway maua04148
Organism: Mesocricetus auratus (golden hamster) (Eukaryotes > Animals > Mammals > Rodents)
Genes are placed on KEGG's reference pathway by orthology. The organism may not use every step.
Class: Cellular Processes > Transport and catabolism

## Interactions and regulation (reference wiring, genes placed by orthology)
  Key: -> activation, -| inhibition, => induced expression, =| repressed expression, --- binding, -+- dissociation, ..> indirect effect, -/- lost interaction, ... state change.
  Casp3 -> Xkr9 group (Xkr9, Xkr7, Xkr6, Xkr4)
  Casp3 -| Atp8a2 group (Atp8a2, Atp8a1, Atp11a, Atp11b, Atp11c)
  Xkr9 group --- Bsg
  Xkr9 group ... Phosphatidylserine
  Phosphatidylserine --- Mfge8; Gas6; Pros1; Adgrb1; Havcr2 group (Havcr2, 101838220 [TIMD4], 106021282 [HAVCR1], 110341213 [HAVCR1], 110341214 [HAVCR1]); Ager; Stab1/Stab2
  Mfge8 --- Itgav
  Itgav --- Itgb3/Itgb5
  Itgb3/Itgb5 --- Ptk2
  Ptk2 phosphorylates Bcar1
  Bcar1 --- Crkl/Crk
  Crkl/Crk -> Dock1 (binding/association)
  Dock1 -> Rac1
  Rac1 -> Abca1
  Gas6 --- Mertk; Axl; Tyro3
  Mertk -> Mapk1/Mapk3 (indirect effect)
  Mapk1/Mapk3 => Ptgs2; Atp2a1/Atp2a3/Atp2a2 (indirect effect)
  Ptgs2 -> Prostaglandin E2 (indirect effect)
  Prostaglandin E2 -> Ptger2/Ptger4
  Ptger2/Ptger4 -> Creb1 (indirect effect)
  Creb1 => Tgfb1
  Atp2a1/Atp2a3/Atp2a2 -| Camk2g group (Camk2g, Camk2d, Camk2b, Camk2a) (indirect effect)
  Camk2g group phosphorylates Mapk14 group (Mapk14, Mapk13, Mapk11, Mapk12)
  Mapk14 group phosphorylates Mapkapk2
  Mapkapk2 ... Alox5 (phosphorylation)
  Axl --- Elmo1
  Elmo1 --- Dock1
  Tyro3 --- Elmo1
  Pros1 --- Mertk; Tyro3
  Adgrb1 --- Elmo1
  Havcr2 group -> Rac1
  Ager --- Rac1
  Stab1/Stab2 --- Gulp1
  Gulp1 -> Rac1
  Atp8a2 group --- Cdc50b/Cdc50a/101839581 [TMEM30]
  Atp8a2 group ... Phosphatidylserine
  ATP --- P2ry2/P2ry6/P2ry12
  UTP --- P2ry2/P2ry6/P2ry12
  Sphingosine 1-phosphate --- S1pr1
  S1pr1 -> Nfatc2 group (Nfatc2, Nfatc1, Nfatc3, Nfatc4)
  Nfatc2 group => Hif1a/Arnt
  Hif1a/Arnt => Epo
  Epo --- Epor
  Epor -> Jak2
  Jak2 phosphorylates Mapk1/Mapk3
  Mapk1/Mapk3 -> Cebpb
  Cebpb => Pparg
  Pparg --- Rxra
  Pparg => Mertk; Gas6; Mfge8; Cd36
  Cx3cl1 --- Cx3cr1
  Cx3cr1 => Mertk (indirect effect)
  Thbs1 --- Cd36
  Cd36 -> Map2k1/Map2k2 (indirect effect)
  Map2k1/Map2k2 phosphorylates Mapk1/Mapk3
  Ano6 group (Ano6, Ano3, Ano4, Ano5, Ano7, Ano9) ... Phosphatidylserine
  Calr/101836611 [CALR] --- Lrp1; C1qa/C1qb/C1qc
  C1qa/C1qb/C1qc --- Lrp1; Scarf1
  Lrp1 --- Gulp1
  Scarf1 --- Gulp1
  101836211 [CD47] --- Sirpa group (Sirpa, 101832871 [SIRPA_B1_G], 101843190 [SIRPA_B1_G], 110340336 [SIRPA_B1_G])
  Sirpa group -> Ptpn6; Ptpn11; 101832761 [SIGLEC10]; Pecam1
  101832761 [SIGLEC10] -> Ptpn6; Ptpn11
  Pecam1 -> Ptpn6
  Cd24 group (Cd24, 101824759 [CD24], 121142806 [CD24], 121143060 [CD24]) --- 101832761 [SIGLEC10]
  Pecam1 --- Pecam1
  Adam17/Adam10/Adam9 -| Mertk
  Megf10/Megf11 --- C1qa/C1qb/C1qc; Gulp1
  Rab5a/Rab5b/Rab5c --- Tgfbrap1 group (Tgfbrap1, Vps8, Vps11, Vps16, Vps18, Vps33a)
  S-Adenosyl-L-methionine -> Dnmt3a
  Dnmt3a -| Dusp7 group (Dusp7, Dusp8, Dusp2, Dusp4, Dusp5, Dusp16) (indirect effect)
  Dusp7 group -| Mapk1/Mapk3
  NAD+ -> Sirt1
  Sirt1 -> Pbx1
  Pbx1 => Il10
  Slc66a1 ... L-Arginine
  Vps11 group (Vps11, Vps16, Vps18, Vps33a, Vps39, Vps41) --- Rab7a/Rab7b
  Lipa -> Nr1h3/Nr1h2; Ppard/Pparg
  Nr1h3/Nr1h2 => Abca1; Tgfb1
  Pla2g15 -> Ppard/Pparg

## Genes
  101839974: cytochrome b-c1 complex subunit Rieske, mitochondrial [K00411; EC 7.1.1.8]
  Alox5 (101839970): polyunsaturated fatty acid 5-lipoxygenase [K00461; EC 1.13.11.34]
  Lipa (101843906): lysosomal acid lipase/cholesteryl ester hydrolase [K01052; EC 3.1.1.13]
  101833858: caspase-1 isoform X1 [K01370; EC 3.4.22.36]
  Arg1 (101825450): arginase-1 [K01476; EC 3.5.3.1]
  Arg2 (101825479): arginase-2, mitochondrial [K01476; EC 3.5.3.1]
  101825078: antizyme inhibitor 2 [K01581; EC 4.1.1.17]
  Odc1 (110343690): ornithine decarboxylase [K01581; EC 4.1.1.17]
  Casp3 (101828960): caspase-3 [K02187; EC 3.4.22.56]
  Panx1 (101825784): pannexin-1 [K03443]
  Pros1 (101838947): protein S [K03908]
  C1qa (101825770): complement C1q subcomponent subunit A [K03986]
  C1qb (101825252): complement C1q subcomponent subunit B isoform X1 [K03987]
  C1qc (101825510): complement C1q subcomponent subunit C [K03988]
  Cx3cr1 (101825513): CX3C chemokine receptor 1 [K04192]
  Ptger2 (101826580): prostaglandin E2 receptor EP2 subtype isoform X1 [K04259]
  Ptger4 (101833524): prostaglandin E receptor 4 [K04261]
  P2ry2 (101837248): P2Y purinoceptor 2 [K04269]
  P2ry6 (101836982): P2Y purinoceptor 6 [K04272]
  S1pr1 (101830449): sphingosine 1-phosphate receptor 1 [K04288]
  P2ry12 (101836729): P2Y purinoceptor 12 [K04298]
  Map2k1 (101831139): dual specificity mitogen-activated protein kinase kinase 1 isoform X1 [K04368; EC 2.7.12.2]
  Map2k2 (101822879): dual specificity mitogen-activated protein kinase kinase 2 isoform X1 [K04369; EC 2.7.12.2]
  Mapk1 (101825943): mitogen-activated protein kinase 1 [K04371; EC 2.7.11.24]
  Mapk3 (101841668): LOW QUALITY PROTEIN: mitogen-activated protein kinase 3 [K04371; EC 2.7.11.24]
  Rac1 (101841113): ras-related C3 botulinum toxin substrate 1 isoform X2 [K04392]
  Casp7 (101825089): caspase-7 [K04397; EC 3.4.22.60]
  Crkl (101823304): crk-like protein [K04438]
  Crk (101839264): adapter molecule crk isoform X1 [K04438]
  Mapk14 (101824303): mitogen-activated protein kinase 14 isoform X1 [K04441; EC 2.7.11.24]
  Mapk13 (101824910): mitogen-activated protein kinase 13 [K04441; EC 2.7.11.24]
  Mapk11 (101826592): mitogen-activated protein kinase 11 isoform X1 [K04441; EC 2.7.11.24]
  Mapk12 (101833914): mitogen-activated protein kinase 12 [K04441; EC 2.7.11.24]
  Mapkapk2 (101840678): MAP kinase-activated protein kinase 2 [K04443; EC 2.7.11.1]
  Nfatc1 (101844781): nuclear factor of activated T-cells, cytoplasmic 1 isoform X1 [K04446]
  Jak2 (101831977): tyrosine-protein kinase JAK2 [K04447; EC 2.7.10.2]
  Dusp7 (101822393): dual specificity protein phosphatase 7 [K04459; EC 3.1.3.16, 3.1.3.48]
  Dusp8 (101830821): dual specificity protein phosphatase 8 [K04459; EC 3.1.3.16, 3.1.3.48]
  Dusp2 (101832263): dual specificity protein phosphatase 2 [K04459; EC 3.1.3.16, 3.1.3.48]
  Dusp4 (101833656): dual specificity protein phosphatase 4 [K04459; EC 3.1.3.16, 3.1.3.48]
  Dusp5 (101838620): dual specificity protein phosphatase 5 [K04459; EC 3.1.3.16, 3.1.3.48]
  Dusp16 (101842956): dual specificity protein phosphatase 16 [K04459; EC 3.1.3.16, 3.1.3.48]
  Ppard (101844162): peroxisome proliferator-activated receptor delta isoform X1 [K04504]
  Camk2g (101830635): calcium/calmodulin-dependent protein kinase type II subunit gamma isoform X5 [K04515; EC 2.7.11.17]
  Camk2d (101833285): calcium/calmodulin-dependent protein kinase type II subunit delta isoform X1 [K04515; EC 2.7.11.17]
  Camk2b (101833722): calcium/calmodulin-dependent protein kinase type II subunit beta isoform X13 [K04515; EC 2.7.11.17]
  Camk2a (101841273): calcium/calmodulin-dependent protein kinase type II subunit alpha isoform X1 [K04515; EC 2.7.11.17]
  Lrp1 (101832388): prolow-density lipoprotein receptor-related protein 1 isoform X1 [K04550]
  Adgrb1 (101844778): adhesion G protein-coupled receptor B1 isoform X1 [K04596]
  Sphk1 (101822923): sphingosine kinase 1 isoform X2 [K04718; EC 2.7.1.91]
  Sphk2 (101840320): sphingosine kinase 2 [K04718; EC 2.7.1.91]
  Epor (101825850): erythropoietin receptor isoform X1 [K05079]
  Axl (101843155): tyrosine-protein kinase receptor UFO isoform X1 [K05115; EC 2.7.10.1]
  Tyro3 (101834235): tyrosine-protein kinase receptor TYRO3 isoform X1 [K05116; EC 2.7.10.1]
  Mertk (101824336): tyrosine-protein kinase Mer isoform X4 [K05117; EC 2.7.10.1]
  Epo (106021967): erythropoietin isoform X1 [K05437]
  Il10 (101840942): interleukin-10 [K05443]
  Gas6 (101822418): growth arrest-specific protein 6 [K05464]
  Cx3cl1 (101827778): fractalkine isoform X2 [K05508]
  Abca1 (101838333): phospholipid-transporting ATPase ABCA1 isoform X2 [K05641]
  Ptpn6 (110340160): tyrosine-protein phosphatase non-receptor type 6 isoform X1 [K05697; EC 3.1.3.48]
  Ptk2 (101843989): focal adhesion kinase 1 isoform X1 [K05725; EC 2.7.10.2]
  Bcar1 (101826097): breast cancer anti-estrogen resistance protein 1 isoform X2 [K05726]
  Atp2a1 (101824306): sarcoplasmic/endoplasmic reticulum calcium ATPase 1 isoform X1 [K05853; EC 7.2.2.10]
  Atp2a3 (101828431): sarcoplasmic/endoplasmic reticulum calcium ATPase 3 isoform X1 [K05853; EC 7.2.2.10]
  Atp2a2 (101841211): sarcoplasmic/endoplasmic reticulum calcium ATPase 2 [K05853; EC 7.2.2.10]
  Creb1 (101838929): cyclic AMP-responsive element-binding protein 1 [K05870]
  Adam17 (101828493): disintegrin and metalloproteinase domain-containing protein 17 isoform X1 [K06059; EC 3.4.24.86]
  Pla2g15 (101834822): phospholipase A2 group XV isoform X1 [K06129; EC 3.1.1.5]
  Cd36 (101829279): platelet glycoprotein 4 [K06259]
  101836211: leukocyte surface antigen CD47 isoform X2 [K06266]
  101824759: signal transducer CD24 [K06469]
  Cd24 (106021402): signal transducer CD24 [K06469]
  121142806: signal transducer CD24 [K06469]
  121143060: signal transducer CD24-like [K06469]
  Pecam1 (101832184): platelet endothelial cell adhesion molecule isoform X1 [K06471]
  Itgav (101826420): integrin alpha-V isoform X1 [K06487]
  Itgb3 (101828005): integrin beta-3 [K06493]
  Bsg (101841926): basigin isoform X2 [K06535]
  101832871: signal-regulatory protein beta-1 isoform X1 [K06551]
  Sirpa (101839275): tyrosine-protein phosphatase non-receptor type substrate 1 isoform X1 [K06551]
  101843190: signal-regulatory protein beta-1 isoform X1 [K06551]
  110340336: signal-regulatory protein beta-1-like [K06551]
  Itgb5 (101841615): integrin beta-5 [K06588]
  Adam10 (101831586): disintegrin and metalloproteinase domain-containing protein 10 [K06704; EC 3.4.24.81]
  101832761: sialic acid binding Ig-like lectin 10 [K06749]
  Adam9 (101840518): disintegrin and metalloproteinase domain-containing protein 9 [K06834; EC 3.4.24.-]
  Ptpn11 (101833009): tyrosine-protein phosphatase non-receptor type 11 isoform X1 [K07293; EC 3.1.3.48]
  Slc2a1 (101823763): solute carrier family 2, facilitated glucose transporter member 1 [K07299]
  Rab14 (101844150): ras-related protein Rab-14 [K07881]
  121143985: ras-related protein Rab-14-like [K07881]
  Rab5a (101838485): ras-related protein Rab-5A [K07887]
  Rab5b (101822596): ras-related protein Rab-5B [K07888]
  Rab5c (101833039): ras-related protein Rab-5C [K07889]
  Rab7a (101839102): ras-related protein Rab-7a [K07897; EC 3.6.5.2]
  Rab7b (101837356): ras-related protein Rab-7b [K07898]
  Rab17 (101826735): ras-related protein Rab-17 [K07909]
  101836611: calreticulin [K08057]
  Calr (101838124): calreticulin [K08057]
  Slc16a1 (101837071): monocarboxylate transporter 1 [K08179]
  Hif1a (101833248): hypoxia-inducible factor 1-alpha isoform X1 [K08268]
  Gpr132 (101826082): G protein-coupled receptor 132 [K08426]
  Rxra (101830118): retinoic acid receptor RXR-alpha [K08524]
  Pparg (101829400): peroxisome proliferator-activated receptor gamma isoform X1 [K08530]
  Nr1h2 (101833460): oxysterols receptor LXR-beta isoform X1 [K08535]
  Nr1h3 (101844164): oxysterols receptor LXR-alpha isoform X1 [K08536]
  Cpt1a (101843436): carnitine O-palmitoyltransferase 1, liver isoform [K08765; EC 2.3.1.21]
  Arnt (101843258): aryl hydrocarbon receptor nuclear translocator [K09097]
  Pbx1 (101839999): LOW QUALITY PROTEIN: pre-B-cell leukemia transcription factor 1 [K09355]
  Cebpb (121134467): CCAAT/enhancer-binding protein beta [K10048]
  Ch25h (101823685): cholesterol 25-hydroxylase [K10223; EC 1.14.99.38]
  Sirt1 (101836019): NAD-dependent protein deacetylase sirtuin-1 [K11411; EC 2.3.1.286]
  Ptgs2 (101823908): prostaglandin G/H synthase 2 [K11987; EC 1.14.99.1]
  Elmo1 (101836978): engulfment and cell motility protein 1 [K12366]
  Sgk1 (101829943): serine/threonine-protein kinase Sgk1 isoform X2 [K13302; EC 2.7.11.1]
  Tgfb1 (101834601): transforming growth factor beta-1 proprotein isoform X1 [K13375]
  Dock1 (106020891): dedicator of cytokinesis protein 1 isoform X1 [K13708]
  Atp8a2 (101837876): phospholipid-transporting ATPase IB isoform X1 [K14802; EC 7.6.2.1]
  Atp8a1 (101844823): phospholipid-transporting ATPase IA isoform X2 [K14802; EC 7.6.2.1]
  Pla2g6 (101833819): LOW QUALITY PROTEIN: 85/88 kDa calcium-independent phospholipase A2 [K16343; EC 3.1.1.4]
  Thbs1 (101827006): thrombospondin-1 isoform X1 [K16857]
  Mfge8 (101822771): lactadherin isoform X3 [K17253]
  Nfatc2 (101823473): nuclear factor of activated T-cells, cytoplasmic 2 isoform X2 [K17332]
  Nfatc3 (101823564): nuclear factor of activated T-cells, cytoplasmic 3 isoform X1 [K17333]
  Nfatc4 (101826846): nuclear factor of activated T-cells, cytoplasmic 4 isoform X1 [K17334]
  Dnmt3a (101823043): DNA (cytosine-5)-methyltransferase 3A [K17398; EC 2.1.1.37]
  Stab2 (101829504): stabilin-2 [K19013]
  Stab1 (101827369): stabilin-1 [K19020]
  Ano5 (101826503): anoctamin-5 [K19480]
  Ano3 (101835204): anoctamin-3 [K19498]
  Ano4 (101827739): anoctamin-4 [K19499]
  Ano6 (101825553): anoctamin-6 [K19500]
  Ano7 (101834999): anoctamin-7 [K19501]
  Ano9 (101827449): anoctamin-9 [K19503]
  Cpt1b (101838390): carnitine O-palmitoyltransferase 1, muscle isoform [K19523; EC 2.3.1.21]
  Cpt1c (101827456): LOW QUALITY PROTEIN: carnitine O-palmitoyltransferase 1, brain isoform [K19524; EC 2.3.1.21]
  Ager (101842404): receptor for advanced glycosylation end products [K19722]
  Tgfbrap1 (101824355): transforming growth factor-beta receptor-associated protein 1 isoform X2 [K20177]
  Vps8 (101828804): vacuolar protein sorting-associated protein 8 homolog isoform X2 [K20178]
  Vps11 (101830056): vacuolar protein sorting-associated protein 11 homolog [K20179]
  Vps16 (101843202): vacuolar protein sorting-associated protein 16 homolog [K20180]
  Vps18 (101837022): vacuolar protein sorting-associated protein 18 homolog [K20181]
  Vps33a (101837720): vacuolar protein sorting-associated protein 33A [K20182]
  Vps39 (101831448): vam6/Vps39-like protein isoform X1 [K20183]
  Vps41 (101834631): vacuolar protein sorting-associated protein 41 homolog [K20184]
  106021282: T-cell immunoglobulin and mucin domain-containing protein 2 [K20413]
  110341213: T-cell immunoglobulin and mucin domain-containing protein 2 [K20413]
  110341214: hepatitis A virus cellular receptor 1 homolog isoform X1 [K20413]
  Havcr2 (101837328): hepatitis A virus cellular receptor 2 isoform X1 [K20414]
  Gulp1 (101822970): PTB domain-containing engulfment adapter protein 1 isoform X2 [K23285]
  Slc66a1 (101835531): lysosomal amino acid transporter 1 homolog isoform X1 [K23678]
  Megf10 (101824249): multiple epidermal growth factor-like domains protein 10 [K24068]
  Megf11 (101829437): multiple epidermal growth factor-like domains protein 11 isoform X1 [K24068]
  Scarf1 (101827036): scavenger receptor class F member 1 isoform X1 [K24318]
  Xkr7 (101836415): XK-related protein 4/6/7 [K26811]
  Xkr6 (101841358): XK-related protein 4/6/7 [K26811]
  Xkr4 (101843813): XK-related protein 4/6/7 [K26811]
  Xkr9 (101832604): XK-related protein 9 [K26814]
  Atp11a (101828186): phospholipid-transporting ATPase IH isoform X1 [K26934; EC 7.6.2.1]
  Atp11b (101837514): phospholipid-transporting ATPase IF isoform X1 [K26934; EC 7.6.2.1]
  Atp11c (101840508): phospholipid-transporting ATPase IG isoform X1 [K26934; EC 7.6.2.1]
  Cdc50b (101833506): cell cycle control protein 50 [K26935]
  Cdc50a (101834985): cell cycle control protein 50 [K26935]
  101839581: cell cycle control protein 50 [K26935]
  101838220: T-cell immunoglobulin and mucin domain-containing protein 4 [K26936]
